Solute transport > primary active transport > V-type ATPase complex > membrane V0 subcomplex > subunit c
Calamus simplicifolius, MapMan bin assignment (PLAZA 5.0)

Identifier: 24.1.1.1.2
Parent bin: Solute transport > primary active transport > V-type ATPase complex > membrane V0 subcomplex

Genes assigned to this bin (10):
CALSI_Maker00023681, CALSI_Maker00016002, CALSI_Maker00029773, CALSI_Maker00026260, CALSI_Maker00022620, CALSI_Maker00020291, CALSI_Maker00046792, CALSI_Maker00005638, CALSI_Maker00043294, CALSI_Maker00023687
